Carotenoid biosynthesis - Modestobacter italicus
KEGG pathway mmar00906
Organism: Modestobacter italicus (Prokaryotes > Bacteria > Actinomycetota > Modestobacter)
Derived from the reference map by orthology, which does not show that the pathway is active here.
Class: Metabolism > Metabolism of terpenoids and polyketides

Lycopene biosynthesis, geranylgeranyl-PP => lycopene (module M00097, complete in this genome):
1) Geranylgeranyl diphosphate => Prephytoene diphosphate. 2 Geranylgeranyl diphosphate <=> Diphosphate + Prephytoene diphosphate (R02065, EC 2.5.1.32). Catalysed by 15-cis-phytoene synthase: crtB (MODMU_3500).
2) Prephytoene diphosphate => 15-cis-Phytoene. Prephytoene diphosphate <=> Diphosphate + 15-cis-Phytoene (R04218, EC 2.5.1.32). Catalysed by 15-cis-phytoene synthase: crtB.
3) 15-cis-Phytoene => 15,9'-dicis-Phytofluene. Reaction R09653. No gene is listed for this step.
4) 15,9'-dicis-Phytofluene => 9,15,9'-tricis-zeta-Carotene. Reaction R09654. No gene is listed for this step.
5) 9,15,9'-tricis-zeta-Carotene => 9,9'-dicis-zeta-Carotene. Reaction R09655. No gene is listed for this step.
6) 9,9'-dicis-zeta-Carotene => 7,9,9'-tricis-Neurosporene. Reaction R09656. No gene is listed for this step.
7) 7,9,9'-tricis-Neurosporene => 7,9,7',9'-tetracis-Lycopene. Reaction R09658. No gene is listed for this step.
8) 7,9,7',9'-tetracis-Lycopene => Lycopene. Reaction R07512. No gene is listed for this step.
9) From the product of step 2: 15-cis-Phytoene => all-trans-Phytofluene. 15-cis-Phytoene + Acceptor <=> all-trans-Phytofluene + Reduced acceptor (R09692, EC 1.3.99.28, 1.3.99.29, 1.3.99.31). Catalysed by phytoene desaturase: crtI (MODMU_3499).
10) all-trans-Phytofluene => all-trans-zeta-Carotene. all-trans-Phytofluene + Acceptor <=> all-trans-zeta-Carotene + Reduced acceptor (R04787, EC 1.3.99.28, 1.3.99.29, 1.3.99.31). Catalysed by phytoene desaturase: crtI.
11) all-trans-zeta-Carotene => all-trans-Neurosporene. all-trans-zeta-Carotene + Reduced acceptor + Oxygen <=> all-trans-Neurosporene + 2 H2O + Acceptor (R04798, EC 1.3.99.26, 1.3.99.28, 1.3.99.31). Catalysed by phytoene desaturase: crtI.
12) all-trans-Neurosporene => Lycopene. all-trans-Neurosporene + Reduced acceptor + Oxygen <=> Lycopene + Acceptor + 2 H2O (R04800, EC 1.3.99.26, 1.3.99.31). Catalysed by phytoene desaturase: crtI.

Further reactions:
- Prephytoene diphosphate => 15-cis-Phytoene. Prephytoene diphosphate <=> all-trans-Phytoene + Diphosphate (R07270, EC 2.5.1.32). Catalysed by 15-cis-phytoene synthase: crtB.

Modules complete in this genome:
- Lycopene biosynthesis, geranylgeranyl-PP => lycopene (M00097)
